DTDP-L-rhamnose biosynthesis in Litoreibacter arenae DSM 19593

Class: Carbohydrate biosynthesis. Proteins placed by automatic annotation (unreviewed entries).

Member: dTDP-4-dehydrorhamnose 3,5-epimerase (EC 5.1.3.13). Genes: thalar_02339 (S9QF80)
  dTDP-4-dehydro-6-deoxy-alpha-D-glucose = dTDP-4-dehydro-beta-L-rhamnose [RHEA:16969]
Member: dTDP-4-dehydrorhamnose reductase (EC 1.1.1.133). Genes: thalar_02337 (S9RKA0)
  dTDP-beta-L-rhamnose + NADP(+) = dTDP-4-dehydro-beta-L-rhamnose + NADPH + H(+) [RHEA:21796]
